Lipoprotein biosynthesis (diacylglyceryl transfer) in Rheinheimera lutimaris

Class: Protein modification. Proteins placed by automatic annotation (unreviewed entries).

Member: phosphatidylglycerol--prolipoprotein diacylglyceryl transferase (EC 2.5.1.145). Genes: lgt (HRH59_07195, A0A7Y5APX6)
  L-cysteinyl-[prolipoprotein] + a 1,2-diacyl-sn-glycero-3-phospho-(1'-sn-glycerol) = an S-1,2-diacyl-sn-glyceryl-L-cysteinyl-[prolipoprotein] + sn-glycerol 1-phosphate + H(+) [RHEA:56712]
